Pathway: Valine, leucine and isoleucine degradation - Zunongwangia profunda
KEGG pathway zpr00280
Organism: Zunongwangia profunda (Prokaryotes > Bacteria > Bacteroidota > Zunongwangia)
Genes are placed on KEGG's reference pathway by orthology. The organism may not use every step.
Class: Metabolism > Amino acid metabolism

Propanoyl-CoA metabolism, propanoyl-CoA => succinyl-CoA (module M00741, partly present)
(1) Propanoyl-CoA => (S)-Methylmalonyl-CoA. ATP + Propanoyl-CoA + HCO3- <=> ADP + Orthophosphate + (S)-Methylmalonyl-CoA (R01859, EC 6.4.1.3). Catalysed by propionyl-CoA carboxylase beta subunit: ZPR_1999.
(2) (S)-Methylmalonyl-CoA <=> (R)-Methylmalonyl-CoA. (R)-Methylmalonyl-CoA <=> (S)-Methylmalonyl-CoA (R02765, EC 5.1.99.1). Catalysed by methylmalonyl-CoA/ethylmalonyl-CoA epimerase: ZPR_4689.
(3) (R)-Methylmalonyl-CoA <=> Succinyl-CoA (R00833, EC 5.4.99.2). Catalysed by methylmalonyl-CoA mutase: ZPR_1469, ZPR_1470.

Further reactions
- L-Leucine <=> 4-Methyl-2-oxopentanoate. L-Leucine + 2-Oxoglutarate <=> 4-Methyl-2-oxopentanoate + L-Glutamate (R01090, EC 2.6.1.42). Catalysed by branched-chain amino acid aminotransferase: ZPR_1637, ZPR_3127, ZPR_2522.
- 4-Methyl-2-oxopentanoate + Thiamin diphosphate => 3-Methyl-1-hydroxybutyl-ThPP. 4-Methyl-2-oxopentanoate + Thiamin diphosphate <=> 3-Methyl-1-hydroxybutyl-ThPP + CO2 (R07601, EC 1.2.4.4). Catalysed by 2-oxoisovalerate dehydrogenase E1 component: ZPR_2696.
- 3-Methyl-1-hydroxybutyl-ThPP + Enzyme N6-(lipoyl)lysine <=> [Dihydrolipoyllysine-residue (2-methylpropanoyl)transferase] S-(3-methylbutanoyl)dihydrolipoyllysine + Thiamin diphosphate (R07602, EC 1.2.4.4). Catalysed by 2-oxoisovalerate dehydrogenase E1 component: ZPR_2696.
- Enzyme N6-(dihydrolipoyl)lysine => Enzyme N6-(lipoyl)lysine. Enzyme N6-(dihydrolipoyl)lysine + NAD+ <=> Enzyme N6-(lipoyl)lysine + NADH + H+ (R07618, EC 1.8.1.4). Catalysed by dihydrolipoyl dehydrogenase: ZPR_4064, ZPR_0633, ZPR_2851, ZPR_1874.
- (S)-3-Hydroxy-3-methylglutaryl-CoA => Acetoacetate. (S)-3-Hydroxy-3-methylglutaryl-CoA <=> Acetyl-CoA + Acetoacetate (R01360, EC 4.1.3.4). Catalysed by hydroxymethylglutaryl-CoA lyase: ZPR_0863.
- L-Leucine <=> 4-Methyl-2-oxopentanoate. L-Leucine + H2O + NAD+ <=> 4-Methyl-2-oxopentanoate + Ammonia + NADH + H+ (R01088, EC 1.4.1.9). Catalysed by leucine dehydrogenase: ZPR_0855.
- 3-Methyl-2-oxobutanoic acid + Thiamin diphosphate => 2-Methyl-1-hydroxypropyl-ThPP. 3-Methyl-2-oxobutanoic acid + Thiamin diphosphate <=> 2-Methyl-1-hydroxypropyl-ThPP + CO2 (R07599, EC 1.2.4.4). Catalysed by 2-oxoisovalerate dehydrogenase E1 component: ZPR_2696.
- 2-Methyl-1-hydroxypropyl-ThPP + Enzyme N6-(lipoyl)lysine <=> [Dihydrolipoyllysine-residue (2-methylpropanoyl)transferase] S-(2-methylpropanoyl)dihydrolipoyllysine + Thiamin diphosphate (R07600, EC 1.2.4.4). Catalysed by 2-oxoisovalerate dehydrogenase E1 component: ZPR_2696.
- (S)-3-Methyl-2-oxopentanoic acid + Thiamin diphosphate => 2-Methyl-1-hydroxybutyl-ThPP. (S)-3-Methyl-2-oxopentanoic acid + Thiamin diphosphate <=> 2-Methyl-1-hydroxybutyl-ThPP + CO2 (R07603, EC 1.2.4.4). Catalysed by 2-oxoisovalerate dehydrogenase E1 component: ZPR_2696.
- Enzyme N6-(lipoyl)lysine + 2-Methyl-1-hydroxybutyl-ThPP => [Dihydrolipoyllysine-residue (2-methylpropanoyl)transferase] S-(2-methylbutanoyl)dihydrolipoyllysine + Thiamin diphosphate. 2-Methyl-1-hydroxybutyl-ThPP + Enzyme N6-(lipoyl)lysine <=> [Dihydrolipoyllysine-residue (2-methylpropanoyl)transferase] S-(2-methylbutanoyl)dihydrolipoyllysine + Thiamin diphosphate (R07604, EC 1.2.4.4). Catalysed by 2-oxoisovalerate dehydrogenase E1 component: ZPR_2696.
- 2-Methylacetoacetyl-CoA => Propanoyl-CoA + Acetyl-CoA. Propanoyl-CoA + Acetyl-CoA <=> CoA + 2-Methylacetoacetyl-CoA (R00927, EC 2.3.1.16). Catalysed by acetyl-CoA acyltransferase: ZPR_2468.
- Acetyl-CoA <=> Acetoacetyl-CoA. 2 Acetyl-CoA <=> CoA + Acetoacetyl-CoA (R00238, EC 2.3.1.16, 2.3.1.9). Catalysed by acetyl-CoA C-acetyltransferase: ZPR_2596; acetyl-CoA acyltransferase: ZPR_2468.
- (S)-3-Hydroxyisobutyrate <=> (S)-Methylmalonate semialdehyde. (S)-3-Hydroxyisobutyrate + NAD+ <=> (S)-Methylmalonate semialdehyde + NADH + H+ (R05066, EC 1.1.1.31). Catalysed by 3-hydroxyisobutyrate dehydrogenase: ZPR_2291.
- Acetoacetate <=> Acetoacetyl-CoA. Succinyl-CoA + Acetoacetate <=> Succinate + Acetoacetyl-CoA (R00410, EC 2.8.3.5). Catalysed by 3-oxoacid CoA-transferase subunit A: ZPR_0093; 3-oxoacid CoA-transferase subunit B: ZPR_0095.
- L-Valine <=> 3-Methyl-2-oxobutanoic acid. L-Valine + 2-Oxoglutarate <=> 3-Methyl-2-oxobutanoic acid + L-Glutamate (R01214, EC 2.6.1.42). Catalysed by branched-chain amino acid aminotransferase: ZPR_1637, ZPR_3127, ZPR_2522.
- L-Valine <=> 3-Methyl-2-oxobutanoic acid. L-Valine + H2O + NAD+ <=> 3-Methyl-2-oxobutanoic acid + Ammonia + NADH + H+ (R01434, EC 1.4.1.9). Catalysed by leucine dehydrogenase: ZPR_0855.
- L-Isoleucine <=> (S)-3-Methyl-2-oxopentanoic acid. L-Isoleucine + 2-Oxoglutarate <=> (S)-3-Methyl-2-oxopentanoic acid + L-Glutamate (R02199, EC 2.6.1.42). Catalysed by branched-chain amino acid aminotransferase: ZPR_1637, ZPR_3127, ZPR_2522.
